L-arabinose degradation via L-ribulose in Alloscardovia omnicolens F0580

Class: Carbohydrate degradation. Proteins placed by automatic annotation (unreviewed entries).

Sub-pathway: D-xylulose 5-phosphate from L-arabinose (bacterial route)
Step 1 of 3: L-arabinose isomerase (EC 5.3.1.4). Genes: araA (HMPREF9244_01648, U1QPY9)
  beta-L-arabinopyranose = L-ribulose [RHEA:14821]
